Organism: Sulfurimicrobium lacus skT11, genome GCF_011764585.1 (Betaproteobacteria); 22 of 26 orthologous groups of one pathway present.

- AlaS, Alanyl-tRNA synthetase (COG0013; EC 6.1.1.7): SKTS_RS13845 (WP_173066155.1, 873 aa)
  tRNA(Ala) + L-alanine + ATP = L-alanyl-tRNA(Ala) + AMP + diphosphate
- ArgS, Arginyl-tRNA synthetase (COG0018; EC 6.1.1.19): SKTS_RS18525 (WP_173068649.1, 587 aa)
  tRNA(Arg) + L-arginine + ATP = L-arginyl-tRNA(Arg) + AMP + diphosphate
- AspS, Aspartyl-tRNA synthetase (COG0173; EC 6.1.1.12): SKTS_RS02970 (WP_173060100.1, 599 aa)
  tRNA(Asp) + L-aspartate + ATP = L-aspartyl-tRNA(Asp) + AMP + diphosphate
- CysS, Cysteinyl-tRNA synthetase (COG0215; EC 6.1.1.16): SKTS_RS14580 (WP_173066546.1, 461 aa)
  tRNA(Cys) + L-cysteine + ATP = L-cysteinyl-tRNA(Cys) + AMP + diphosphate
- GatA, Asp-tRNAAsn/Glu-tRNAGln amidotransferase A subunit or related amidase (COG0154; EC 6.3.5.7): SKTS_RS00860 (WP_173058958.1, 599 aa), SKTS_RS18005 (WP_173068384.1, 485 aa)
  L-glutamyl-tRNA(Gln) + L-glutamine + ATP + H2O = L-glutaminyl-tRNA(Gln) + L-glutamate + ADP + phosphate + H(+)
- GatB, Asp-tRNAAsn/Glu-tRNAGln amidotransferase B subunit (COG0064): SKTS_RS18000 (WP_173068381.1, 478 aa)
- GatC, Asp-tRNAAsn/Glu-tRNAGln amidotransferase C subunit (COG0721): SKTS_RS18010 (WP_173068387.1, 95 aa)
- GlyS, Glycyl-tRNA synthetase beta subunit (COG0751; EC 6.1.1.14): SKTS_RS02645 (WP_173068871.1, 700 aa)
  tRNA(Gly) + glycine + ATP = glycyl-tRNA(Gly) + AMP + diphosphate
- GlyQ, Glycyl-tRNA synthetase alpha subunit (COG0752; EC 6.1.1.14): SKTS_RS02650 (WP_173059925.1, 305 aa)
  tRNA(Gly) + glycine + ATP = glycyl-tRNA(Gly) + AMP + diphosphate
- HisS, Histidyl-tRNA synthetase (COG0124; EC 6.1.1.21): SKTS_RS13600 (WP_173066032.1, 422 aa)
  tRNA(His) + L-histidine + ATP = L-histidyl-tRNA(His) + AMP + diphosphate + H(+)
- IleS, Isoleucyl-tRNA synthetase (COG0060; EC 6.1.1.5): SKTS_RS03635 (WP_173060468.1, 929 aa)
  tRNA(Ile) + L-isoleucine + ATP = L-isoleucyl-tRNA(Ile) + AMP + diphosphate
- LeuS, Leucyl-tRNA synthetase (COG0495; EC 6.1.1.4): SKTS_RS00125 (WP_173058585.1, 820 aa)
  tRNA(Leu) + L-leucine + ATP = L-leucyl-tRNA(Leu) + AMP + diphosphate
- LysU, Lysyl-tRNA synthetase (class II) (COG1190; EC 6.1.1.6): SKTS_RS13410 (WP_173065926.1, 501 aa)
  tRNA(Lys) + L-lysine + ATP = L-lysyl-tRNA(Lys) + AMP + diphosphate
- MetG, Methionyl-tRNA synthetase (COG0143; EC 6.1.1.10): SKTS_RS10155 (WP_173064153.1, 687 aa)
  tRNA(Met) + L-methionine + ATP = L-methionyl-tRNA(Met) + AMP + diphosphate
- PheS, Phenylalanyl-tRNA synthetase alpha subunit (COG0016; EC 6.1.1.20): SKTS_RS12210 (WP_173065268.1, 327 aa)
  tRNA(Phe) + L-phenylalanine + ATP = L-phenylalanyl-tRNA(Phe) + AMP + diphosphate + H(+)
- PheT, Phenylalanyl-tRNA synthetase beta subunit (COG0072; EC 6.1.1.20): SKTS_RS12205 (WP_173065265.1, 785 aa)
  tRNA(Phe) + L-phenylalanine + ATP = L-phenylalanyl-tRNA(Phe) + AMP + diphosphate + H(+)
- ProS, Prolyl-tRNA synthetase (COG0442; EC 6.1.1.15): SKTS_RS14950 (WP_173066751.1, 571 aa)
  tRNA(Pro) + L-proline + ATP = L-prolyl-tRNA(Pro) + AMP + diphosphate
- SerS, Seryl-tRNA synthetase (COG0172; EC 6.1.1.11): SKTS_RS10550 (WP_173064365.1, 426 aa)
  (1) tRNA(Ser) + L-serine + ATP = L-seryl-tRNA(Ser) + AMP + diphosphate + H(+). (2) tRNA(Sec) + L-serine + ATP = L-seryl-tRNA(Sec) + AMP + diphosphate + H(+)
- TrpS, Tryptophanyl-tRNA synthetase (COG0180; EC 6.1.1.2): SKTS_RS14145 (WP_173066306.1, 400 aa)
  tRNA(Trp) + L-tryptophan + ATP = L-tryptophyl-tRNA(Trp) + AMP + diphosphate + H(+)
- TyrS, Tyrosyl-tRNA synthetase (COG0162; EC 6.1.1.1): SKTS_RS02020 (WP_173059580.1, 399 aa)
  tRNA(Tyr) + L-tyrosine + ATP = L-tyrosyl-tRNA(Tyr) + AMP + diphosphate + H(+)
- ThrS, Threonyl-tRNA synthetase (COG0441; EC 6.1.1.3): SKTS_RS12230 (WP_173065277.1, 638 aa)
  tRNA(Thr) + L-threonine + ATP = L-threonyl-tRNA(Thr) + AMP + diphosphate + H(+)
- ValS, Valyl-tRNA synthetase (COG0525; EC 6.1.1.9): SKTS_RS06385 (WP_173061958.1, 911 aa)
  tRNA(Val) + L-valine + ATP = L-valyl-tRNA(Val) + AMP + diphosphate
Not found in this genome: AsnS (COG0017), GRS1 (COG0423), LysS (COG1384), SepRS (COG2024)

Pathway or system: Aminoacyl-tRNA synthetases.
